Phospholipid metabolism in Anaerobutyricum hallii

Class: Lipid metabolism. Proteins placed by automatic annotation (unreviewed entries).

Member: acyl phosphate:glycerol-3-phosphate acyltransferase (EC 2.3.1.275). Genes: plsY (DW833_12930, A0A174K3L4), plsY (EHLA_0851, A0A285PPQ7)
  an acyl phosphate + sn-glycerol 3-phosphate = a 1-acyl-sn-glycero-3-phosphate + phosphate [RHEA:34075]
Member: phosphate acyltransferase (EC 2.3.1.274). Genes: plsX (EHLA_1224, A0A285PQP8), plsX (DW833_12265, A0A414B3H3)
  a fatty acyl-[ACP] + phosphate = an acyl phosphate + holo-[ACP] [RHEA:42292]
